Protein biosynthesis > ribosome biogenesis > rRNA biosynthesis > post-transcriptional rRNA modification > pseudouridylation > H/ACA small nucleolar ribonucleoprotein (snoRNP) rRNA pseudouridylation complex
Musa acuminata, MapMan bin assignment (PLAZA 5.0)

Identifier: 17.1.1.2.2.1
Parent bin: Protein biosynthesis > ribosome biogenesis > rRNA biosynthesis > post-transcriptional rRNA modification > pseudouridylation
Child terms with annotated genes: Protein biosynthesis > ribosome biogenesis > rRNA biosynthesis > post-transcriptional rRNA modification > pseudouridylation > H/ACA small nucleolar ribonucleoprotein (snoRNP) rRNA pseudouridylation complex > pseudouridine synthase component Nap57/CBF5 (3); Protein biosynthesis > ribosome biogenesis > rRNA biosynthesis > post-transcriptional rRNA modification > pseudouridylation > H/ACA small nucleolar ribonucleoprotein (snoRNP) rRNA pseudouridylation complex > core component Gar1 (2); Protein biosynthesis > ribosome biogenesis > rRNA biosynthesis > post-transcriptional rRNA modification > pseudouridylation > H/ACA small nucleolar ribonucleoprotein (snoRNP) rRNA pseudouridylation complex > core component Nop10 (2); Protein biosynthesis > ribosome biogenesis > rRNA biosynthesis > post-transcriptional rRNA modification > pseudouridylation > H/ACA small nucleolar ribonucleoprotein (snoRNP) rRNA pseudouridylation complex > non-core component Nhp2/Naf1 (2)

Protein biosynthesis > ribosome biogenesis > rRNA biosynthesis > post-transcriptional rRNA modification > pseudouridylation > H/ACA small nucleolar ribonucleoprotein (snoRNP) rRNA pseudouridylation complex > pseudouridine synthase component Nap57/CBF5 (3):
Ma08_g15290, Ma11_g00580, Ma11_g16190

Protein biosynthesis > ribosome biogenesis > rRNA biosynthesis > post-transcriptional rRNA modification > pseudouridylation > H/ACA small nucleolar ribonucleoprotein (snoRNP) rRNA pseudouridylation complex > core component Gar1 (2):
Ma01_g07680, Ma02_g10720

Protein biosynthesis > ribosome biogenesis > rRNA biosynthesis > post-transcriptional rRNA modification > pseudouridylation > H/ACA small nucleolar ribonucleoprotein (snoRNP) rRNA pseudouridylation complex > core component Nop10 (2):
Ma01_g04620, Ma01_g13850

Protein biosynthesis > ribosome biogenesis > rRNA biosynthesis > post-transcriptional rRNA modification > pseudouridylation > H/ACA small nucleolar ribonucleoprotein (snoRNP) rRNA pseudouridylation complex > non-core component Nhp2/Naf1 (2):
Ma05_g00770, Ma09_g11850
